Nutrient uptake > metal homeostasis > copper > uptake transport > copper chaperone (CCH)
Durio zibethinus, MapMan bin assignment (PLAZA 5.0)

Identifier: 25.4.3.2.2
Parent bin: Nutrient uptake > metal homeostasis > copper > uptake transport

Genes assigned to this bin (1):
- Duzib114G0605
